Organism: Micromonospora chersina. Proteins placed by automatic annotation (unreviewed entries).

Sub-pathway: malonyl-CoA from acetyl-CoA
Step 1 of 1: acetyl-CoA carboxytransferase (EC 2.1.3.15). Genes: accA (GA0070603_0226, A0A1C6TY35)
  N(6)-carboxybiotinyl-L-lysyl-[protein] + acetyl-CoA = N(6)-biotinyl-L-lysyl-[protein] + malonyl-CoA [RHEA:54728]

Pathway: malonyl-CoA biosynthesis (lipid metabolism) in Micromonospora chersina.
